DUMP biosynthesis in Thermincola carboxydiphila JR

Class: Pyrimidine metabolism. Proteins placed by automatic annotation (unreviewed entries).

Sub-pathway: dUMP from dCTP (dUTP route)
Step 2 of 2: dUTP diphosphatase (EC 3.6.1.23). Genes: dut (TherJR_1393, D5XF29)
  dUTP + H2O = dUMP + diphosphate + H(+) [RHEA:10248]
